Riboflavin/FAD biosynthesis in Salinibaculum sp. KK48

Genome GCF_030505615.1 (Euryarchaeota); 8 of 12 orthologous groups present.

- gch3, Archaeal GTP cyclohydrolase III (COG2429; EC 3.5.4.29): QYL91_RS08745 (WP_302080118.1, 253 aa)
  GTP + 3 H2O = 2-amino-5-formylamino-6-(5-phospho-D-ribosylamino)pyrimidin-4(3H)-one + 2 phosphate + 2 H(+)
- ArfB, 2-amino-5-formylamino-6-ribosylaminopyrimidin-4-one 5'-monophosphate deformylase (COG1402; EC 3.5.1.102): QYL91_RS06805 (WP_302082625.1, 244 aa), QYL91_RS07845 (WP_302082820.1, 256 aa)
  2-amino-5-formylamino-6-(5-phospho-D-ribosylamino)pyrimidin-4(3H)-one + H2O = 2,5-diamino-6-(1-D-ribosylamino)pyrimidin-4(3H)-one 5'-phosphate + formate + H(+)
- RibD2, 5-amino-6-(5-phosphoribosylamino)uracil reductase (COG1985; EC 1.1.1.193): QYL91_RS12530 (WP_302080836.1, 223 aa)
  5-amino-6-(5-phospho-D-ribitylamino)uracil + NADP(+) = 5-amino-6-(5-phospho-D-ribosylamino)uracil + NADPH + H(+)
- RibB, 3,4-dihydroxy-2-butanone 4-phosphate synthase (COG0108; EC 4.1.99.12): QYL91_RS02485 (WP_302081803.1, 224 aa)
  D-ribulose 5-phosphate = (2S)-2-hydroxy-3-oxobutyl phosphate + formate + H(+)
- RibE, 6,7-dimethyl-8-ribityllumazine synthase (COG0054; EC 2.5.1.78): QYL91_RS10010 (WP_302080359.1, 137 aa)
  (2S)-2-hydroxy-3-oxobutyl phosphate + 5-amino-6-(D-ribitylamino)uracil = 6,7-dimethyl-8-(1-D-ribityl)lumazine + phosphate + 2 H2O + H(+)
- RibC, Riboflavin synthase (COG0307; EC 2.5.1.9): QYL91_RS05605 (WP_302082398.1, 222 aa)
  2 6,7-dimethyl-8-(1-D-ribityl)lumazine + H(+) = 5-amino-6-(D-ribitylamino)uracil + riboflavin
- RifK, Archaeal riboflavin kinase (COG1339; EC 2.7.1.161): QYL91_RS02490 (WP_302081804.1, 231 aa)
  riboflavin + CTP = CDP + FMN + H(+)
- RibL, FAD synthase (COG0615; EC 2.7.7.2): QYL91_RS10000 (WP_302080357.1, 141 aa)
  FMN + ATP + H(+) = FAD + diphosphate
Not found in this genome: ribA (COG0807), RibD1 (COG0117), RibCA (COG1731), RibF1 (COG0196)
